# RNA processing > RNA modification > tRNA methylation > TRM7-TRM732/TRM734 tRNA cytidine/guanosine-methyltransferase complex

Organism: Zea mays
Source: MapMan bin assignment (PLAZA 5.0)

RNA processing > RNA modification > tRNA methylation > TRM7-TRM732/TRM734 tRNA cytidine/guanosine-methyltransferase complex > component TRM7 (1):
LOC100285845

RNA processing > RNA modification > tRNA methylation > TRM7-TRM732/TRM734 tRNA cytidine/guanosine-methyltransferase complex > component TRM732 (1):
LOC103641217

RNA processing > RNA modification > tRNA methylation > TRM7-TRM732/TRM734 tRNA cytidine/guanosine-methyltransferase complex > component TRM734 (1):
LOC103639610

Identifier: 16.5.7.2
Parent bin: RNA processing > RNA modification > tRNA methylation
Child terms with annotated genes: RNA processing > RNA modification > tRNA methylation > TRM7-TRM732/TRM734 tRNA cytidine/guanosine-methyltransferase complex > component TRM7 (1); RNA processing > RNA modification > tRNA methylation > TRM7-TRM732/TRM734 tRNA cytidine/guanosine-methyltransferase complex > component TRM732 (1); RNA processing > RNA modification > tRNA methylation > TRM7-TRM732/TRM734 tRNA cytidine/guanosine-methyltransferase complex > component TRM734 (1)
